Organism: Massilia atriviolacea. Proteins placed by automatic annotation (unreviewed entries).

Sub-pathway: spermidine from putrescine
Step 1 of 1: spermidine synthase (EC 2.5.1.16). Genes: speE (EJB06_25815, A0A430HEX5)
  S-adenosyl 3-(methylsulfanyl)propylamine + putrescine = S-methyl-5'-thioadenosine + spermidine + H(+) [RHEA:12721]

Pathway: spermidine biosynthesis (amine and polyamine biosynthesis) in Massilia atriviolacea.
